# Biotin metabolism - Corynebacterium provencense
KEGG pathway cpre00780
Organism: Corynebacterium provencense (Prokaryotes > Bacteria > Actinomycetota > Corynebacterium)
Genes are placed on KEGG's reference pathway by orthology. The organism may not use every step.
Class: Metabolism > Metabolism of cofactors and vitamins

Reactions
3-Ketoglutaryl-[acp] methyl ester => 3-Hydroxyglutaryl-[acp] methyl ester. 3-Ketoglutaryl-[acp] methyl ester + NADPH + H+ <=> 3-Hydroxyglutaryl-[acp] methyl ester + NADP+ (R10116, EC 1.1.1.100). Catalysed by 3-oxoacyl-[acyl-carrier protein] reductase: fabG_1 (Csp1_00370), fabG_2 (Csp1_00380), fabG_4 (Csp1_10720), fabG_5 (Csp1_15470), fabG_8 (Csp1_26660).
3-Ketopimeloyl-[acp] methyl ester => 3-Hydroxypimeloyl-[acp] methyl ester. 3-Ketopimeloyl-[acp] methyl ester + NADPH + H+ <=> 3-Hydroxypimeloyl-[acp] methyl ester + NADP+ (R10120, EC 1.1.1.100). Catalysed by 3-oxoacyl-[acyl-carrier protein] reductase: fabG_1, fabG_2, fabG_4, fabG_5, fabG_8.
Dethiobiotin => Biotin. Dethiobiotin + Sulfur donor + 2 S-Adenosyl-L-methionine + 2 e- + 2 H+ <=> Biotin + 2 L-Methionine + 2 5'-Deoxyadenosine (R01078, EC 2.8.1.6). Catalysed by biotin synthase: bioB (Csp1_17260).
Biotin => Biotinyl-5'-AMP. ATP + Biotin <=> Diphosphate + Biotinyl-5'-AMP (R01074, EC 6.3.4.15). Catalysed by BirA family transcriptional regulator, biotin operon repressor / biotin---[acetyl-CoA-carboxylase] ligase: birA (Csp1_07560).
Biotinyl-5'-AMP => Holo-[carboxylase]. Biotinyl-5'-AMP + Apo-[carboxylase] <=> AMP + Holo-[carboxylase] (R05145, EC 6.3.4.15). Catalysed by BirA family transcriptional regulator, biotin operon repressor / biotin---[acetyl-CoA-carboxylase] ligase: birA.
